# Redox homeostasis > tocopherol biosynthesis > 4-hydroxyphenylpyruvate dioxygenase (HPPD)

Organism: Zea mays
Source: MapMan bin assignment (PLAZA 5.0)

Genes assigned to this bin (2):
- LOC103633803 (4-hydroxyphenylpyruvate dioxygenase)
- LOC606444 (4-hydroxyphenylpyruvate dioxygenase 1)

Identifier: 10.6.2
Parent bin: Redox homeostasis > tocopherol biosynthesis
